# altered Wnt signaling, canonical pathway

Organism: Chinchilla lanigera
Source: Rat Genome Database Pathway Ontology annotations
Evidence codes: ISO sequence orthology

A canonical Wnt signaling pathway that deviates from what its normal course should be. Mutations in core components of the canonical pathway have been implicated in several types of cancer as well as diseases other than cancer.

Genes annotated directly (8):
- Map3k1 (mitogen-activated protein kinase kinase kinase 1): ISO PMID:20128690
- Apc (APC regulator of WNT signaling pathway): ISO PMID:18432252
- Axin1 (axin 1): ISO PMID:18432252
- Wnt9a (Wnt family member 9A): ISO PMID:18772397
- Tcf7l2 (transcription factor 7 like 2): ISO PMID:18772397
- Ctnnb1 (catenin beta 1): ISO PMID:18432252
- Axin2 (axin 2): ISO PMID:18432252
- Lrp5 (LDL receptor related protein 5): ISO PMID:18432252

Identifier: PW:0000599
Parent terms: is a Wnt signaling, canonical pathway; is a altered Wnt signaling pathway
